superpathway of L-asparagine biosynthesis

Organism: Dioscorea rotundata
Source: DrotundataCyc enzyme list, placed on PMN pathways by enzyme name (computationally predicted pathway/genome database)

Reaction steps:
[L-asparagine biosynthesis II]
1. ATP + L-aspartate + ammonium => diphosphate + AMP + L-asparagine + H+ (EC 6.3.1.1; ASNSYNA-RXN)
[L-asparagine biosynthesis I]
2. ATP + L-aspartate + L-glutamine + H2O => AMP + diphosphate + L-asparagine + L-glutamate + H+ (EC 6.3.5.4; ASNSYNB-RXN)
   enzyme: L-aspartate:L-glutamine amido-ligase (AMP-forming), encoded by DRNTG_31835, DRNTG_32224, DRNTG_32225, DRNTG_13526, DRNTG_29583, DRNTG_22283

Genes (6): DRNTG_31835, DRNTG_32224, DRNTG_32225, DRNTG_13526, DRNTG_29583, DRNTG_22283

Identifier: PWY0-1325
Pathway class: L-asparagine Biosynthesis
Sub-pathways: L-asparagine biosynthesis I
Evidence in the reference record: computational

Summary (from the reference record of this pathway):
L-asparagine is synthesized in Escherichia coli from L-aspartate by either of two reactions, utilizing either L-glutamine or ammonia as the amino group donor. Both reactions are ATP driven and yield AMP and pyrophosphate.

The first reaction is catalyzed only by asparagine synthetase B, while the second reaction is catalyzed by both asparagine synthetase A and asparagine synthetase B,

Null mutations in both encoding genes, asnA and asnB, result in asparagine auxotrophy, as does a null mutation only in asnB under conditions of ammonia-limited growth. A null mutation only in asnA has no observable phenotype.

The only known role of asparagine in the metabolism of Escherichia coli is as a constituent of protein.

Review: Reitzer, L. (2004) "Biosynthesis of Glutamate, Aspartate, Asparagine, L-Alanine, and D-Alanine." EcoSal 3.6.1.3 [ECOSAL].
